Hydrogen sulfide biosynthesis in Halorhodospira halophila SL1

Class: Sulfur metabolism. Proteins placed by automatic annotation (unreviewed entries).

Sub-pathway: sulfite from sulfate
Step 1 of 3: sulfate adenylyltransferase (EC 2.7.7.4); adenylyl-sulfate kinase (EC 2.7.1.25). Genes: cysC (Hhal_2354, A1WZK5)
  sulfate + ATP + H(+) = adenosine 5'-phosphosulfate + diphosphate [RHEA:18133]
  adenosine 5'-phosphosulfate + ATP = 3'-phosphoadenylyl sulfate + ADP + H(+) [RHEA:24152]
Step 2 of 3: adenylyl-sulfate kinase (EC 2.7.1.25). Genes: cysC (Hhal_2350, A1WZK1)
  adenosine 5'-phosphosulfate + ATP = 3'-phosphoadenylyl sulfate + ADP + H(+) [RHEA:24152]
